# Arginine and proline metabolism - Beta proteobacterium CB
KEGG pathway bprc00330
Organism: Beta proteobacterium CB (Prokaryotes > Bacteria > Betaproteobacteria > unclassified Betaproteobacteria)
Projected from a reference pathway through KEGG orthologs, so not all of it need apply to this organism.
Class: Metabolism > Amino acid metabolism

## Proline biosynthesis, glutamate => proline (module M00015, complete in this genome)
(1) L-Glutamate => L-Glutamyl 5-phosphate. ATP + L-Glutamate <=> ADP + L-Glutamyl 5-phosphate (R00239, EC 2.7.2.11). Catalysed by glutamate 5-kinase: D521_0199.
(2) L-Glutamyl 5-phosphate => L-Glutamate 5-semialdehyde. L-Glutamate 5-semialdehyde + Orthophosphate + NADP+ <=> L-Glutamyl 5-phosphate + NADPH + H+ (R03313, EC 1.2.1.41). Catalysed by glutamate-5-semialdehyde dehydrogenase: proA (D521_0238).
(3) L-Glutamate 5-semialdehyde <=> (S)-1-Pyrroline-5-carboxylate. L-Glutamate 5-semialdehyde <=> (S)-1-Pyrroline-5-carboxylate + H2O (R03314). Non-enzymatic.
(4) (S)-1-Pyrroline-5-carboxylate <=> L-Proline. L-Proline + NADP+ <=> (S)-1-Pyrroline-5-carboxylate + NADPH + H+ (R01251, EC 1.5.1.2). Catalysed by pyrroline-5-carboxylate reductase: D521_1767.

## Polyamine biosynthesis, arginine => agmatine => putrescine => spermidine (module M00133, partly present)
(1) L-Arginine => Agmatine. L-Arginine <=> Agmatine + CO2 (R00566, EC 4.1.1.19). Catalysed by arginine decarboxylase: D521_0517.
(2) Agmatine => Putrescine. Reaction R01157. No gene is listed for this step.
(3) New starting compound: S-Adenosyl-L-methionine => S-Adenosylmethioninamine. Reaction R00178. No gene is listed for this step.
(4) S-Adenosylmethioninamine + Putrescine => Spermidine. S-Adenosylmethioninamine + Putrescine <=> 5'-Methylthioadenosine + Spermidine (R01920, EC 2.5.1.16). Catalysed by spermidine synthase: D521_0937, D521_1565.

## Further reactions
- (S)-1-Pyrroline-5-carboxylate <=> L-Proline. L-Proline + NAD+ <=> (S)-1-Pyrroline-5-carboxylate + NADH + H+ (R01248, EC 1.5.1.2). Catalysed by pyrroline-5-carboxylate reductase: D521_1767.
- L-1-Pyrroline-3-hydroxy-5-carboxylate => Hydroxyproline. Hydroxyproline + NAD+ <=> L-1-Pyrroline-3-hydroxy-5-carboxylate + NADH + H+ (R03291, EC 1.5.1.2). Catalysed by pyrroline-5-carboxylate reductase: D521_1767.
- L-1-Pyrroline-3-hydroxy-5-carboxylate => Hydroxyproline. Hydroxyproline + NADP+ <=> L-1-Pyrroline-3-hydroxy-5-carboxylate + NADPH + H+ (R03293, EC 1.5.1.2). Catalysed by pyrroline-5-carboxylate reductase: D521_1767.

## Compounds on the reference map, across all species
Peptide; S-Adenosyl-L-methionine; Pyruvate; L-Glutamate; Glyoxylate; L-Arginine; L-Ornithine; Urea; Putrescine; L-Proline; Agmatine; Sarcosine; p-Coumaroyl-CoA; Creatine; Spermidine; 4-Aminobutanoate; Feruloyl-CoA; 5-Aminopentanoate; N-Carbamoylputrescine; L-Aspartate 4-semialdehyde; Nitric oxide; 4-Aminobutyraldehyde; Guanidinoacetate; Spermine; D-Proline; Creatinine; Homocarnosine; 1,3-Diaminopropane; 4-Guanidinobutanoate; N-Carbamoylsarcosine; 5-Amino-2-oxopentanoic acid; S-Adenosylmethioninamine; Hydroxyproline; L-Glutamate 5-semialdehyde; N-Acetyl-L-glutamate 5-semialdehyde; Nopaline; Phosphocreatine; N-Methylhydantoin; 4-Guanidinobutanal; N-Acetylputrescine; 4-Acetamidobutanoate; 4-Guanidinobutanamide; Phosphoguanidinoacetate; L-Glutamyl 5-phosphate; N2-Succinyl-L-arginine; Norspermidine; N2-Succinyl-L-ornithine; 1-Pyrroline-2-carboxylate; 5-Guanidino-2-oxopentanoate; (S)-1-Pyrroline-5-carboxylate; Octopine; L-1-Pyrroline-3-hydroxy-5-carboxylate; trans-3-Hydroxy-L-proline; N-Succinyl-L-glutamate; N-Succinyl-L-glutamate 5-semialdehyde; N(omega)-Hydroxyarginine; N4-Acetylaminobutanal; L-4-Hydroxyglutamate semialdehyde; L-Arginine phosphate; (4R)-4-Hydroxy-2-oxoglutarate; L-erythro-4-Hydroxyglutamate; Feruloylputrescine; gamma-L-Glutamylputrescine; gamma-Glutamyl-gamma-aminobutyraldehyde; 4-(L-gamma-Glutamylamino)butanoate; Carboxyspermidine; Carboxynorspermidine; p-Coumaroylputrescine; cis-3-Hydroxy-L-proline; N1-(3-Aminopropyl)agmatine; N1-[(S)-3-amino-3-carboxypropyl]agmatine

## Modules complete in this genome
- Proline biosynthesis, glutamate => proline (M00015)

## Related pathways
- Citrate cycle (TCA cycle); Arginine biosynthesis; Alanine, aspartate and glutamate metabolism; Glycine, serine and threonine metabolism; Cysteine and methionine metabolism; Lysine degradation; beta-Alanine metabolism; D-Amino acid metabolism; Glutathione metabolism; Glyoxylate and dicarboxylate metabolism; Butanoate metabolism; Pantothenate and CoA biosynthesis
